AMP biosynthesis via de novo pathway in Thermovirga lienii DSM 17291

Class: Purine metabolism. Proteins placed by automatic annotation (unreviewed entries).

Sub-pathway: AMP from IMP
Step 1 of 2: adenylosuccinate synthase (EC 6.3.4.4). Genes: purA (Tlie_1366, G7V6I2)
  IMP + L-aspartate + GTP = N(6)-(1,2-dicarboxyethyl)-AMP + GDP + phosphate + 2 H(+) [RHEA:15753]
Step 2 of 2: adenylosuccinate lyase (EC 4.3.2.2). Genes: Tlie_1078 (G7VAB1)
  N(6)-(1,2-dicarboxyethyl)-AMP = fumarate + AMP [RHEA:16853]
  (2S)-2-[5-amino-1-(5-phospho-beta-D-ribosyl)imidazole-4-carboxamido]succinate = 5-amino-1-(5-phospho-beta-D-ribosyl)imidazole-4-carboxamide + fumarate [RHEA:23920]
